1,4-dihydroxy-2-naphthoate biosynthesis in Mycobacterium heidelbergense

Class: Quinol/quinone metabolism. Proteins placed by automatic annotation (unreviewed entries).

Sub-pathway: 1,4-dihydroxy-2-naphthoate from chorismate
Step 2 of 7: 2-succinyl-5-enolpyruvyl-6-hydroxy-3-cyclohexene-1-carboxylic-acid synthase (EC 2.2.1.9). Genes: menD (BST25_13515, A0A1X0DLG9)
  isochorismate + 2-oxoglutarate + H(+) = 5-enolpyruvoyl-6-hydroxy-2-succinyl-cyclohex-3-ene-1-carboxylate + CO2 [RHEA:25593]
Step 4 of 7: o-succinylbenzoate synthase (EC 4.2.1.113). Genes: menC (BST25_13505, A0A1X0DMD3)
  (1R,6R)-6-hydroxy-2-succinyl-cyclohexa-2,4-diene-1-carboxylate = 2-succinylbenzoate + H2O [RHEA:10196]
Step 6 of 7: 1,4-dihydroxy-2-naphthoyl-CoA synthase (EC 4.1.3.36). Genes: menB (BST25_13480, A0A1X0DKQ9)
  2-succinylbenzoyl-CoA + H(+) = 1,4-dihydroxy-2-naphthoyl-CoA + H2O [RHEA:26562]
